A KEGG organism pathway
Organism: Caproicibacterium lactatifermentans (Prokaryotes > Bacteria > Clostridia > Caproicibacterium)
Genes are placed on KEGG's reference pathway by orthology. The organism may not use every step.
Only part of this genome's gene assignments is listed here.

[Genes]
* cysE (GJQ69_08720): serine O-acetyltransferase [K00640; EC 2.3.1.30]
* GJQ69_06355: MBOAT family protein [K19294]

Name of this pathway: Exopolysaccharide biosynthesis - Caproicibacterium lactatifermentans
KEGG pathway clf00543
Class: Metabolism > Glycan biosynthesis and metabolism
